Pyridoxine 5'-phosphate biosynthesis in Acinetobacter tjernbergiae DSM 14971 = CIP 107465

Class: Cofactor biosynthesis. Proteins placed by automatic annotation (unreviewed entries).

Sub-pathway: pyridoxine 5'-phosphate from D-erythrose 4-phosphate
Step 2 of 5: 4-phosphoerythronate dehydrogenase (EC 1.1.1.290). Genes: pdxB (F990_00326, V2WBM3)
  4-phospho-D-erythronate + NAD(+) = (R)-3-hydroxy-2-oxo-4-phosphooxybutanoate + NADH + H(+) [RHEA:18829]
Step 3 of 5: phosphoserine transaminase (EC 2.6.1.52). Genes: serC (F990_00222, V2V8Y9)
  4-(phosphooxy)-L-threonine + 2-oxoglutarate = (R)-3-hydroxy-2-oxo-4-phosphooxybutanoate + L-glutamate [RHEA:16573]
  O-phospho-L-serine + 2-oxoglutarate = 3-phosphooxypyruvate + L-glutamate [RHEA:14329]
Step 4 of 5: 4-hydroxythreonine-4-phosphate dehydrogenase (EC 1.1.1.262). Genes: pdxA (F990_00766, V2V703)
  4-(phosphooxy)-L-threonine + NAD(+) = 3-amino-2-oxopropyl phosphate + CO2 + NADH [RHEA:32275]
Step 5 of 5: pyridoxine 5'-phosphate synthase (EC 2.6.99.2). Genes: pdxJ (F990_00920, V2V2T7)
  3-amino-2-oxopropyl phosphate + 1-deoxy-D-xylulose 5-phosphate = pyridoxine 5'-phosphate + phosphate + 2 H2O + H(+) [RHEA:15265]
